# Citrobacter portucalensis STN0717-36

Carbohydrate-active enzymes of this genome, by CAZy family (locus or protein name [GenBank protein]).
Taxonomy ID: 1639133
Lineage: cellular organisms; Bacteria; Pseudomonadati; Pseudomonadota; Gammaproteobacteria; Enterobacterales; Enterobacteriaceae; Citrobacter; Citrobacter freundii complex
Glycoside Hydrolases (GH) in 48 proteins; GlycosylTransferases (GT) in 46 proteins; Carbohydrate Esterases (CE) in 4 proteins; Carbohydrate-Binding Modules (CBM) in 8 proteins

GH1
  STN0717CIT36_00350 (fragment) [BBW14611.1]
  STN0717CIT36_13540 [BBW15930.1]
  STN0717CIT36_10560 (AscB) [BBW15632.1]
  STN0717CIT36_08810 (BglA) [BBW15457.1]
GH2
  STN0717CIT36_06130 (EbgA) [BBW15189.1]
  STN0717CIT36_36320 (LacZ) [BBW18208.1]
GH3
  STN0717CIT36_16750 (BglX) [BBW16251.1]
  STN0717CIT36_28530 (NagZ) [BBW17429.1]
GH4
  STN0717CIT36_27100 [BBW17286.1]
  STN0717CIT36_42470 (MelA) [BBW18823.1]
GH13
  STN0717CIT36_18830 (AmyA) [BBW16459.1]
  STN0717CIT36_01700 (fragment) [BBW14746.1]
  STN0717CIT36_40990 (TreC) [BBW18675.1]
  STN0717CIT36_01710 (fragment) [BBW14747.1]
GH18
  STN0717CIT36_27510 [BBW17327.1]
GH23
  STN0717CIT36_12690 (MltF) [BBW15845.1]
  STN0717CIT36_21160 (EmtA) [BBW16692.1]
  STN0717CIT36_39700 (SlT) [BBW18546.1]
  STN0717CIT36_08310 (MltC) [BBW15407.1]
GH23+CBM50+CBM50
  STN0717CIT36_37550 (MltD) [BBW18331.1]
GH24
  STN0717CIT36_02220 (fragment) [BBW14798.1]
  STN0717CIT36_20110 [BBW16587.1]
GH31
  STN0717CIT36_00700 [BBW14646.1]
  STN0717CIT36_45170 [BBW19093.1]
GH32
  STN0717CIT36_21440 [BBW16720.1]
GH37
  STN0717CIT36_02250 (TreF) [BBW14801.1]
  STN0717CIT36_21250 (TreA) [BBW16701.1]
GH43
  STN0717CIT36_38510 [BBW18427.1]
GH63
  STN0717CIT36_06090 (YgjK) [BBW15185.1]
GH73
  STN0717CIT36_29210 [BBW17497.1]
GH77
  STN0717CIT36_03290 (MalQ) [BBW14905.1]
GH102
  STN0717CIT36_09430 (MltA) [BBW15519.1]
GH103
  STN0717CIT36_11330 [BBW15709.1]
GH105
  STN0717CIT36_19370 [BBW16513.1]
GH127
  STN0717CIT36_01560 [BBW14732.1]
GH186
  STN0717CIT36_29540 (MdoG) [BBW17530.1]
  STN0717CIT36_23400 (MdoD) [BBW16916.1]
GHnc
  STN0717CIT36_01720 (BaX) [BBW14748.1]
  STN0717CIT36_P20790 [BBW19554.1]
  STN0717CIT36_P30250 [BBW19628.1]
  STN0717CIT36_P10090 [BBW19239.1]
  STN0717CIT36_00240 [BBW14600.1]
  STN0717CIT36_29040 (YceG) [BBW17480.1]
GT2
  STN0717CIT36_08960 [BBW15472.1]
  STN0717CIT36_01270 (YibD) [BBW14703.1]
  STN0717CIT36_15560 (ArnC) [BBW16132.1]
  STN0717CIT36_17520 [BBW16328.1]
  STN0717CIT36_P20390 [BBW19514.1]
  STN0717CIT36_29530 (MdoH) [BBW17529.1]
  STN0717CIT36_02650 [BBW14841.1]
  STN0717CIT36_17480 (WcaA) [BBW16324.1]
  STN0717CIT36_17740 [BBW16350.1]
  STN0717CIT36_14710 (GtrB) [BBW16047.1]
GT4
  STN0717CIT36_10730 [BBW15649.1]
  STN0717CIT36_17630 [BBW16339.1]
  STN0717CIT36_10720 (fragment) [BBW15648.1]
  STN0717CIT36_17570 (WcaI) [BBW16333.1]
  STN0717CIT36_01160 (RfaG) [BBW14692.1]
  STN0717CIT36_17660 (fragment) [BBW16342.1]
GT5
  STN0717CIT36_P30370 (GlgA) [BBW19640.1]
  STN0717CIT36_03210 (GlgA) [BBW14897.1]
GT9
  STN0717CIT36_01210 (WaaC) [BBW14697.1]
  STN0717CIT36_01190 [BBW14695.1]
  STN0717CIT36_01150 (WaaQ) [BBW14691.1]
  STN0717CIT36_01220 [BBW14698.1]
  STN0717CIT36_01200 [BBW14696.1]
GT11
  STN0717CIT36_17730 (Fuct2) [BBW16349.1]
GT19
  STN0717CIT36_37790 (LpxB) [BBW18355.1]
GT20
  STN0717CIT36_19190 (OtsA) [BBW16495.1]
GT26
  STN0717CIT36_45840 (WecG) [BBW19160.1]
GT28
  STN0717CIT36_38710 (MurG) [BBW18447.1]
GT30
  STN0717CIT36_01130 [BBW14689.1]
GT35
  STN0717CIT36_03280 (MalP) [BBW14904.1]
  STN0717CIT36_03220 (GlgP) [BBW14898.1]
  STN0717CIT36_P30380 [BBW19641.1]
  STN0717CIT36_31260 (GlgP) [BBW17702.1]
GT51
  STN0717CIT36_05000 (MtgA) [BBW15076.1]
  STN0717CIT36_38140 (MrcB) [BBW18390.1]
  STN0717CIT36_13120 (PbpC) [BBW15888.1]
  STN0717CIT36_03490 (MrcA) [BBW14925.1]
GT56
  STN0717CIT36_45860 (WecF) [BBW19162.1]
GT83
  STN0717CIT36_15530 (ArnT) [BBW16129.1]
GT99+GT2+GTnc
  STN0717CIT36_P20420 [BBW19517.1]
GT119
  STN0717CIT36_38720 (FtsW) [BBW18448.1]
  STN0717CIT36_33160 [BBW17892.1]
GT120
  STN0717CIT36_45850 (WzyE) [BBW19161.1]
GTnc
  STN0717CIT36_17500 (WcaC) [BBW16326.1]
CE4+GH153
  STN0717CIT36_08950 (PgaB) [BBW15471.1]
CE8
  STN0717CIT36_31980 (YbhC) [BBW17774.1]
CE9
  STN0717CIT36_32910 (NagA) [BBW17867.1]
CE11
  STN0717CIT36_38650 (LpxC) [BBW18441.1]
CBM34+GH13
  STN0717CIT36_35700 (MalZ) [BBW18146.1]
CBM48+GH13
  STN0717CIT36_03180 (GlgB) [BBW14894.1]
  STN0717CIT36_03190 (GlgX) [BBW14895.1]
  STN0717CIT36_P30350 (GlgB) [BBW19638.1]
CBM50
  STN0717CIT36_19570 [BBW16533.1]
  STN0717CIT36_09970 (NlpD) [BBW15573.1]
  STN0717CIT36_11000 (YgaU) [BBW15676.1]